Glycolysis in Polycladomyces abyssicola JIR-001

Genome GCF_018326425.1 (Bacilli); 11 of 18 orthologous groups present.

- Pgi, Glucose-6-phosphate isomerase (COG0166; EC 5.3.1.9): KI215_RS09820 (WP_212772569.1, 451 aa)
- PfkA, 6-phosphofructokinase, ATP- or PPi-dependent (COG0205; EC 2.7.1.11;EC 2.7.1.90): KI215_RS04265 (WP_212774338.1, 319 aa)
- RbsK, 6-phosphofructokinase, ribokinase family (COG0524; EC 2.7.1.11): KI215_RS02605 (WP_212774042.1, 297 aa), KI215_RS04010 (WP_212774291.1, 316 aa), KI215_RS06785 (WP_212774783.1, 316 aa)
- Fba, Fructose bisphosphate aldolase, class II (COG0191; EC 4.1.2.13): KI215_RS10735 (WP_212772728.1, 293 aa), KI215_RS15235 (WP_212773528.1, 284 aa)
- TpiA, Triosephosphate isomerase (COG0149; EC 5.3.1.1): KI215_RS14305 (WP_212773360.1, 255 aa)
- GapA, Glyceraldehyde-3-phosphate dehydrogenase (COG0057; EC 1.2.1.12): KI215_RS04415 (WP_212774368.1, 346 aa), KI215_RS14315 (WP_212773362.1, 336 aa)
- Pgk, 3-phosphoglycerate kinase (COG0126; EC 2.7.2.3): KI215_RS14310 (WP_212773361.1, 394 aa)
- GpmI, Phosphoglycerate mutase, BPG-independent (COG0696; EC 5.4.2.12): KI215_RS14300 (WP_212773359.1, 512 aa)
- ApgM, Phosphoglycerate mutase, BPG-independent, archaeal type (COG3635; EC 5.4.2.12): KI215_RS14070 (WP_212773325.1, 308 aa)
- Eno, Enolase (COG0148; EC 4.2.1.11): KI215_RS14295 (WP_212773358.1, 428 aa)
- PykF, Pyruvate kinase (COG0469; EC 2.7.1.40): KI215_RS04270 (WP_212774339.1, 583 aa)
Not found in this genome: Glk (COG0837), Hxk (COG5026), OxdD (COG2140), Pfk2 (COG4809), Fba1 (COG3588), FbaB (COG1830), GpmA (COG0588)
